L-homocysteine biosynthesis in Hyphomonas hirschiana VP5

Class: Amino-acid biosynthesis. Proteins placed by automatic annotation (unreviewed entries).

Sub-pathway: L-homocysteine from S-adenosyl-L-homocysteine
Step 1 of 1: adenosylhomocysteinase (EC 3.13.2.1). Genes: ahcY (HHI_01295, A0A059FZX5)
  S-adenosyl-L-homocysteine + H2O = L-homocysteine + adenosine [RHEA:21708]
